# Cellular respiration > oxidative phosphorylation > cytochrome c oxidase complex > core components > component COX3

Organism: Punica granatum
Source: MapMan bin assignment (PLAZA 5.0)

Genes assigned to this bin (1):
- PGR028G0014

Identifier: 2.4.5.1.3
Parent bin: Cellular respiration > oxidative phosphorylation > cytochrome c oxidase complex > core components
